A KEGG organism pathway
Organism: Propioniciclava soli (Prokaryotes > Bacteria > Actinomycetota > Propioniciclava)
Projected from a reference pathway through KEGG orthologs, so not all of it need apply to this organism.
Only part of this genome's gene assignments is listed here.

[Reaction sequence 1]
Step 1: L-Ornithine <=> L-Glutamate 5-semialdehyde. L-Ornithine + 2-Oxoglutarate <=> L-Glutamate 5-semialdehyde + L-Glutamate (R00667, EC 2.6.1.13). Catalysed by ornithine--oxo-acid transaminase: rocD (PCC79_00150).
Step 2: L-Glutamate 5-semialdehyde <=> (S)-1-Pyrroline-5-carboxylate. L-Glutamate 5-semialdehyde <=> (S)-1-Pyrroline-5-carboxylate + H2O (R03314). Non-enzymatic.
Step 3: (S)-1-Pyrroline-5-carboxylate <=> L-Proline. L-Proline + NAD+ <=> (S)-1-Pyrroline-5-carboxylate + NADH + H+ (R01248, EC 1.5.1.2). Catalysed by pyrroline-5-carboxylate reductase: proC (PCC79_02420). Alternatively: L-Proline + NADP+ <=> (S)-1-Pyrroline-5-carboxylate + NADPH + H+ (R01251, EC 1.5.1.2). Catalysed by pyrroline-5-carboxylate reductase: proC.
Step 4: L-Proline => (S)-1-Pyrroline-5-carboxylate. L-Proline + Quinone <=> (S)-1-Pyrroline-5-carboxylate + Hydroquinone (R01253, EC 1.5.5.2). Catalysed by proline dehydrogenase: PCC79_03425.

[Further reactions]
  L-Glutamate => L-Glutamyl 5-phosphate. ATP + L-Glutamate <=> ADP + L-Glutamyl 5-phosphate (R00239, EC 2.7.2.11). Catalysed by glutamate 5-kinase: proB (PCC79_10380).
  L-Glutamate 5-semialdehyde => L-Glutamate. L-Glutamate 5-semialdehyde + NADP+ + H2O <=> L-Glutamate + NADPH + H+ (R13148, EC 1.2.1.88). Catalysed by 1-pyrroline-5-carboxylate dehydrogenase: pruA (PCC79_09885).
  L-Arginine => L-Ornithine. L-Arginine + H2O <=> L-Ornithine + Urea (R00551, EC 3.5.3.1). Catalysed by arginase: rocF (PCC79_09165).
  4-Guanidinobutanamide => 4-Guanidinobutanoate. 4-Guanidinobutanamide + H2O <=> 4-Guanidinobutanoate + Ammonia (R03180, EC 3.5.1.4). Catalysed by amidase: PCC79_04285, PCC79_05975.
  L-Glutamate 5-semialdehyde => L-Glutamate. L-Glutamate 5-semialdehyde + NAD+ + H2O <=> L-Glutamate + NADH + H+ (R00245, EC 1.2.1.88). Catalysed by 1-pyrroline-5-carboxylate dehydrogenase: pruA.
  (S)-1-Pyrroline-5-carboxylate => L-Glutamate. (S)-1-Pyrroline-5-carboxylate + NAD+ + 2 H2O <=> L-Glutamate + NADH + H+ (R00707, EC 1.2.1.88). Catalysed by 1-pyrroline-5-carboxylate dehydrogenase: pruA.
  L-1-Pyrroline-3-hydroxy-5-carboxylate => Hydroxyproline. Hydroxyproline + NAD+ <=> L-1-Pyrroline-3-hydroxy-5-carboxylate + NADH + H+ (R03291, EC 1.5.1.2). Catalysed by pyrroline-5-carboxylate reductase: proC.
  L-1-Pyrroline-3-hydroxy-5-carboxylate => Hydroxyproline. Hydroxyproline + NADP+ <=> L-1-Pyrroline-3-hydroxy-5-carboxylate + NADPH + H+ (R03293, EC 1.5.1.2). Catalysed by pyrroline-5-carboxylate reductase: proC.
  L-4-Hydroxyglutamate semialdehyde => L-erythro-4-Hydroxyglutamate. L-erythro-4-Hydroxyglutamate + NADH + H+ <=> L-4-Hydroxyglutamate semialdehyde + NAD+ + H2O (R05051, EC 1.2.1.88). Catalysed by 1-pyrroline-5-carboxylate dehydrogenase: pruA.
  L-1-Pyrroline-3-hydroxy-5-carboxylate => L-erythro-4-Hydroxyglutamate. L-1-Pyrroline-3-hydroxy-5-carboxylate + NAD+ + 2 H2O <=> L-erythro-4-Hydroxyglutamate + NADH + H+ (R04444, EC 1.2.1.88). Catalysed by 1-pyrroline-5-carboxylate dehydrogenase: pruA.
  L-1-Pyrroline-3-hydroxy-5-carboxylate => L-erythro-4-Hydroxyglutamate. L-1-Pyrroline-3-hydroxy-5-carboxylate + NADP+ + 2 H2O <=> L-erythro-4-Hydroxyglutamate + NADPH + H+ (R04445, EC 1.2.1.88). Catalysed by 1-pyrroline-5-carboxylate dehydrogenase: pruA.

This pathway is Arginine and proline metabolism - Propioniciclava soli.
KEGG pathway psoi00330
Class: Metabolism > Amino acid metabolism

[Modules complete in this genome]
  Proline biosynthesis, glutamate => proline (M00015)
  Proline degradation, proline => glutamate (M00970)
  Proline metabolism (M00972)
